Organism: Atlantibacter hermannii NBRC 105704. Proteins placed by automatic annotation (unreviewed entries).

Sub-pathway: sulfite from sulfate
Step 1 of 3: sulfate adenylyltransferase (EC 2.7.7.4). Genes: cysD (EH105704_02_05050, H5V0G9), cysN (EH105704_02_05060, H5V0H0)
  sulfate + ATP + H(+) = adenosine 5'-phosphosulfate + diphosphate [RHEA:18133]
Step 2 of 3: adenylyl-sulfate kinase (EC 2.7.1.25). Genes: cysC (EH105704_02_05070, H5V0H1)
  adenosine 5'-phosphosulfate + ATP = 3'-phosphoadenylyl sulfate + ADP + H(+) [RHEA:24152]
Step 3 of 3: phosphoadenylyl-sulfate reductase (thioredoxin) (EC 1.8.4.8). Genes: cysH (EH105704_02_05020, H5V0G6)
  [thioredoxin]-disulfide + sulfite + adenosine 3',5'-bisphosphate + 2 H(+) = [thioredoxin]-dithiol + 3'-phosphoadenylyl sulfate [RHEA:11724]

Sub-pathway: hydrogen sulfide from sulfite (NADPH route)
Step 1 of 1: assimilatory sulfite reductase (NADPH) (EC 1.8.1.2). Genes: cysJ (EH105704_02_05000, H5V0G4), cysI (EH105704_02_05010, H5V0G5)
  hydrogen sulfide + 3 NADP(+) + 3 H2O = sulfite + 3 NADPH + 4 H(+) [RHEA:13801]

Pathway: hydrogen sulfide biosynthesis (sulfur metabolism) in Atlantibacter hermannii NBRC 105704.
